Organism: Rattus norvegicus (translated from human by orthology)

Regulation collected from pathway and interaction resources:
- Creb1 (Cyclic AMP-responsive element-binding protein 1) activates [this gene product] [SPIKE; PMID 21084670]
- Signalling regulators without a cited paper, each activates [this gene product]: Tlr1 [Wang]
- A6HC66 induces transcription of [this gene product] [DoRothEA-A, GEREDB, HTRIdb, PAZAR, TFe, TRRUST, DoRothEA confidence A; PMID 16854377, 17998063, 19828020, 20606117, 20727156]
- Creb1 (Cyclic AMP-responsive element-binding protein 1) induces transcription of [this gene product] [ExTRI, NTNU.Curated; PMID 18034423, 9605932]
- Sp1 (Transcription factor Sp1) induces transcription of [this gene product] [DoRothEA-A, ExTRI, GEREDB, HTRI, HTRIdb, TRRUST, DoRothEA confidence A; PMID 18034423, 21087445]
- Epas1 regulates transcription of [this gene product] [PAZAR; PMID 20061373]
- Hbp1 represses transcription of [this gene product] [ExTRI, GEREDB, TFactS, TRRUST, DoRothEA confidence A; PMID 20383199]
- Myc (Myc proto-oncogene protein) induces transcription of [this gene product] [TFactS; PMID 11085504]
- Nfkb1 induces transcription of [this gene product] [KEGG, TRRUST, DoRothEA confidence D; PMID 18710704]
- Rela induces transcription of [this gene product] [TRRUST, DoRothEA confidence D; PMID 18710704]
- Binding partners, no direction known: A0A8I5ZQQ0 [HPRD, SPIKE; PMID 15231747, 16189514]; A6J320 [KEGG]; Bnipl [HINT, HPRD, Lit-BM-17; PMID 12681488, 21988832]; Cebpb [KEGG]; Cops5 [HINT, HPRD, InnateDB, Lit-BM-17, SPIKE; PMID 11089976, 15757663, 16713569]; Cops6 [HPRD, SPIKE; PMID 15757663]; F1M6V8 [HPRD, SPIKE; PMID 16169070]; Fos [KEGG]; Gorasp2 [HPRD, SPIKE; PMID 16189514, 16713569]; [this gene product] [DIP, HINT, HPRD, HuRI, IntAct; PMID 20534506, 10353846, 11170644, 11997397, 17526494, 18794110, 19090677, 19836948, 20185308, 21168764, 22782901, 22931430, 22949182, 23028743, 25050663, 25697265, 25743213, 26364929, 27156768, 27299179, 27619729, 29259749, 29575754, 29669180, 30195326, 32433911, 33062162, 33645533, 34459191, 35252348, 38539088, 8610159, 8643551, 25416956, 31515488, 32296183]; Sox9 [KEGG]; Tp53 [BioGRID, HPRD; PMID 26980763, 18815136]

Target: Mif
Identifier: D4A3P7